MapMan bin: Chromatin organisation > post-translational histone modification > histone methylation > JmjC-domain histone demethylase activities > histone demethylase (KDM3)
Species: Lotus japonicus
Database: MapMan bin assignment (MapMan store resource 543)
Identifier: 12.3.1.4.2
Parent bin: Chromatin organisation > post-translational histone modification > histone methylation > JmjC-domain histone demethylase activities

Genes assigned to this bin (13):
- lotjagi5g1v0351900
- lotjagi5g1v0292200
- lotjagi6g1v0340100
- lotjagi5g1v0222200
- lotjagi6g1v0290500
- lotjagi4g1v0011800
- lotjagi3g1v0458000
- lotjagi1g1v0224300
- lotjagi2g1v0318800_lc
- lotjagi1g1v0793400
- lotjagi3g1v0379600
- lotjagi5g1v0292500_lc
- lotjagi4g1v0047800
